PpGpp biosynthesis in Oceanobacillus bengalensis

Class: Purine metabolism. Proteins placed by automatic annotation (unreviewed entries).

Sub-pathway: ppGpp from GTP
Step 1 of 2: GTP diphosphokinase (EC 2.7.6.5). Genes: D8M05_03225 (A0A494Z5T3)
  GTP + ATP = guanosine 3'-diphosphate 5'-triphosphate + AMP [RHEA:22088]

Not placed at a step:
Other members. Genes: D8M05_13995 (A0A494YVB3), D8M05_10985 (A0A494YYE7)
